Organism: Flavobacterium endophyticum. Proteins placed by automatic annotation (unreviewed entries).

Sub-pathway: L-homoserine from L-aspartate
Step 1 of 3: aspartate kinase (EC 2.7.2.4). Genes: CLV94_1140 (A0A495MJD4)
  L-aspartate + ATP = 4-phospho-L-aspartate + ADP [RHEA:23776]
Step 1 of 3: aspartate kinase (EC 2.7.2.4); homoserine dehydrogenase (EC 1.1.1.3). Genes: CLV94_2723 (A0A495M2R2)
  L-aspartate + ATP = 4-phospho-L-aspartate + ADP [RHEA:23776]
  L-homoserine + NAD(+) = L-aspartate 4-semialdehyde + NADH + H(+) [RHEA:15757]
  L-homoserine + NADP(+) = L-aspartate 4-semialdehyde + NADPH + H(+) [RHEA:15761]
Step 2 of 3: aspartate-semialdehyde dehydrogenase (EC 1.2.1.11). Genes: asd (CLV94_1154, A0A495ML44)
  L-aspartate 4-semialdehyde + phosphate + NADP(+) = 4-phospho-L-aspartate + NADPH + H(+) [RHEA:24284]

Sub-pathway: L-methionine from L-homocysteine (MetH route)
Step 1 of 1: methionine synthase (EC 2.1.1.13). Genes: CLV94_1901 (A0A495MLK1)
  (6S)-5-methyl-5,6,7,8-tetrahydrofolate + L-homocysteine = (6S)-5,6,7,8-tetrahydrofolate + L-methionine [RHEA:11172]

Not placed at a step:
Other members. Genes: CLV94_0292 (A0A495MJQ8)

Pathway: L-methionine biosynthesis via de novo pathway (amino-acid biosynthesis) in Flavobacterium endophyticum.
